A KEGG organism pathway
Organism: Paraburkholderia phytofirmans PsJN (Prokaryotes > Bacteria > Betaproteobacteria > Paraburkholderia)
Projected from a reference pathway through KEGG orthologs, so not all of it need apply to this organism.

[Interactions and regulation (reference wiring, genes placed by orthology)]
  Sulfate/Thiosulfate is linked to the complex of Bphyt_1776 [cysA] + Bphyt_1775 [cysW] + Bphyt_1774 [cysU] + Bphyt_0443 [cysP] (relation type not given).
  Orthophosphate is linked to the complex of Bphyt_2855 [pstB] + Bphyt_2856 [pstA] + Bphyt_2857 [pstC] + Bphyt_2858 [pstS]/Bphyt_6747 [pstS]/Bphyt_6750 [pstS] (relation type not given).
  L-Lysine/L-Arginine/L-Ornithine is linked to the complex of Bphyt_0032 [argT] group (Bphyt_0032 [argT], Bphyt_1566 [argT], Bphyt_2071 [argT], Bphyt_5953 [argT], Bphyt_2043 [argT], Bphyt_7091 [argT]) + Bphyt_1122 [hisQ]/Bphyt_1554 [hisQ] + Bphyt_1121 [hisM]/Bphyt_1555 [hisM] + Bphyt_1120 [hisP]/Bphyt_1556 [hisP] (relation type not given).
  Orthophosphoric monoester is linked to the complex of Bphyt_4524 [phnC] + Bphyt_4522 [phnE] + Bphyt_4523 [phnD] (relation type not given).
  L-Histidine is linked to the complex of Bphyt_1120 [hisP]/Bphyt_1556 [hisP] + Bphyt_1122 [hisQ]/Bphyt_1554 [hisQ] + Bphyt_1121 [hisM]/Bphyt_1555 [hisM] (relation type not given).
  Lipopolysaccharide is linked to the complex of Bphyt_0886 [wzt]/Bphyt_4318 [wzt] + Bphyt_6709 [wzm]/Bphyt_0884 [wzm]/Bphyt_4317 [wzm] (relation type not given).
  Taurine is linked to the complex of Bphyt_4372 [tauB]/Bphyt_0508 [tauB] + Bphyt_0509 [tauC]/Bphyt_4371 [tauC] + Bphyt_4373 [tauA]/Bphyt_0507 [tauA] (relation type not given).
  Alkanesulfonate is linked to the complex of Bphyt_1746 [ssuB] group (Bphyt_1746 [ssuB], Bphyt_2099 [ssuB], Bphyt_1831 [ssuB], Bphyt_4034 [ssuB]) + Bphyt_1745 [ssuC] group (Bphyt_1745 [ssuC], Bphyt_2097 [ssuC], Bphyt_2098 [ssuC], Bphyt_1832 [ssuC], Bphyt_4033 [ssuC]) + Bphyt_1551 [ssuA] group (Bphyt_1551 [ssuA], Bphyt_4880 [ssuA], Bphyt_7013 [ssuA], Bphyt_6158 [ssuA], Bphyt_2096 [ssuA], Bphyt_6157 [ssuA], Bphyt_4038 [ssuA], Bphyt_1830 [ssuA], Bphyt_1390 [ssuA], Bphyt_4035 [ssuA]) (relation type not given).
  L-Glutamate/L-Aspartate is linked to the complex of Bphyt_3359 [gltL]/Bphyt_6962 [gltL] + Bphyt_3361 [gltJ]/Bphyt_6964 [gltJ] + Bphyt_3360 [gltK]/Bphyt_6963 [gltK] + Bphyt_3362 [gltI]/Bphyt_6965 [gltI]/Bphyt_5962 [gltI] (relation type not given).
  Octopine/Nopaline is linked to the complex of Bphyt_4837 [occP] + Bphyt_4835 [occQ] + Bphyt_4836 [occM] + Bphyt_4834 [occT] (relation type not given).
  Lipo-oligosaccharide is linked to the complex of Bphyt_1768 [nodI] + Bphyt_1767 [nodJ] (relation type not given).
  Fe3+ is linked to the complex of Bphyt_5678 [afuC]/Bphyt_4826 [afuC] + Bphyt_4827 [afuB]/Bphyt_5677 [afuB] + Bphyt_4828 [afuA]/Bphyt_5676 [afuA] (relation type not given).
  Molybdate is linked to the complex of Bphyt_6806 [modC] + Bphyt_6805 [modB] + Bphyt_6804 [modA]/Bphyt_5521 [modA] (relation type not given).
  L-Cystine is linked to the complex of Bphyt_2684 [tcyC] + Bphyt_2685 [tcyB]/Bphyt_1728 [tcyB] + Bphyt_2686 [tcyA]/Bphyt_1729 [tcyA] (relation type not given).
  Lipoprotein is linked to the complex of Bphyt_2566 [lolD] + Bphyt_2567 [lolC_E_F] (relation type not given).
  Putrescine is linked to the complex of Bphyt_4661 [potI]/Bphyt_2306 [potI] + Bphyt_4663 [potG]/Bphyt_2308 [potG] + Bphyt_4664 [potF] group (Bphyt_4664 [potF], Bphyt_2309 [potF], Bphyt_5362 [potF], Bphyt_6181 [potF], Bphyt_6638 [potF]) + Bphyt_4662 [potH]/Bphyt_2307 [potH] (relation type not given).
  2-Aminoethylphosphonate is linked to the complex of Bphyt_4792 [phnV] + Bphyt_4790 [phnT] + Bphyt_4789 [phnS] + Bphyt_4791 [phnU] (relation type not given).
  Lipopolysaccharide is linked to the complex of Bphyt_0597 [lptB] + Bphyt_0982 [lptG] + Bphyt_0983 [lptF] (relation type not given).
  Maltose/Maltodextrin is linked to Bphyt_4584 [malK] group (Bphyt_4584 [malK], Bphyt_3242 [malK], Bphyt_7210 [msmX], Bphyt_5884 [msmX], Bphyt_1031 [msmX], Bphyt_5634 [msmX], Bphyt_5633 [msmX]) (relation type not given).
  Betaine/Choline/L-Proline is linked to the complex of Bphyt_5040 [proV] + Bphyt_5041 [proW] + Bphyt_5043 [proX] group (Bphyt_5043 [proX], Bphyt_5072 [proX], Bphyt_5076 [proX], Bphyt_4510 [proX]) (relation type not given).
  Galactose oligosaccharide/Cyclomaltodextrin/Maltodextrin is linked to Bphyt_4584 [malK] group (relation type not given).
  L-Valine/L-Leucine/L-Isoleucine is linked to the complex of Bphyt_0912 [livF] group (Bphyt_0912 [livF], Bphyt_3914 [livF], Bphyt_4329 [livF], Bphyt_3906 [livF], Bphyt_3141 [livF], Bphyt_2814 [livF], Bphyt_6451 [livF], Bphyt_6570 [livF], Bphyt_6415 [livF]) + Bphyt_3907 [livG] group (Bphyt_3907 [livG], Bphyt_0913 [livG], Bphyt_2817 [livG], Bphyt_6452 [livG], Bphyt_6571 [livG], Bphyt_3915 [livG], Bphyt_3142 [livG], Bphyt_2815 [livG], Bphyt_4328 [livG], Bphyt_6414 [livG]) + Bphyt_4327 [livH] group (Bphyt_4327 [livH], Bphyt_3907 [livG], Bphyt_0913 [livG], Bphyt_2817 [livG], Bphyt_3911 [livM], Bphyt_3143 [livM], Bphyt_6453 [livM], Bphyt_6572 [livM], Bphyt_6413 [livM]) + Bphyt_6454 [livH] group (Bphyt_6454 [livH], Bphyt_6573 [livH], Bphyt_3908 [livH], Bphyt_3912 [livH], Bphyt_3144 [livH], Bphyt_0914 [livH], Bphyt_2818 [livH], Bphyt_4327 [livH], Bphyt_6412 [livH]) + Bphyt_5753 [livK] group (Bphyt_5753 [livK], Bphyt_1337 [livK], Bphyt_6455 [livK], Bphyt_0393 [livK], Bphyt_6574 [livK], Bphyt_0968 [livK], Bphyt_3886 [livK], Bphyt_3909 [livK], Bphyt_3910 [livK], Bphyt_3913 [livK], Bphyt_3145 [livK], Bphyt_0915 [livK], Bphyt_4333 [livK], Bphyt_1539 [livK], Bphyt_5337 [livK], Bphyt_0483 [livK], Bphyt_0049 [livK], Bphyt_4231 [livK], Bphyt_0065 [livK], Bphyt_1109 [livK], Bphyt_5695 [livK], Bphyt_6407 [livK]) (relation type not given).
  Melibiose/Raffinose/Isomaltotriose is linked to Bphyt_7210 [msmX] group (Bphyt_7210 [msmX], Bphyt_5884 [msmX], Bphyt_1031 [msmX], Bphyt_5634 [msmX], Bphyt_5633 [msmX]) (relation type not given).
  Mannitol/D-Sorbitol is linked to the complex of Bphyt_4584 [malK] group + Bphyt_3244 [smoG] + Bphyt_3245 [smoF] + Bphyt_3246 [smoE] (relation type not given).
  D-Methionine is linked to the complex of Bphyt_4539 [metN]/Bphyt_2988 [metN] + Bphyt_4540 [metI]/Bphyt_2987 [metI] + Bphyt_4537 [metQ] group (Bphyt_4537 [metQ], Bphyt_2986 [metQ], Bphyt_0558 [metQ], Bphyt_4472 [metQ]) (relation type not given).
  Urea is linked to the complex of Bphyt_0149 [urtE] group (Bphyt_0149 [urtE], Bphyt_0950 [urtE], Bphyt_5755 [urtE], Bphyt_0055 [urtE]) + Bphyt_0054 [urtC] group (Bphyt_0054 [urtC], Bphyt_0148 [urtD], Bphyt_0951 [urtD], Bphyt_5756 [urtD]) + Bphyt_0952 [urtC] group (Bphyt_0952 [urtC], Bphyt_0147 [urtC], Bphyt_5757 [urtC], Bphyt_0054 [urtC]) + Bphyt_0953 [urtB] group (Bphyt_0953 [urtB], Bphyt_0053 [urtB], Bphyt_0146 [urtB], Bphyt_5758 [urtB]) + Bphyt_0954 [urtA] group (Bphyt_0954 [urtA], Bphyt_0052 [urtA], Bphyt_5759 [urtA], Bphyt_0150 [urtA]) (relation type not given).
  Sucrose/Maltose/alpha,alpha-Trehalose is linked to Bphyt_7210 [msmX] group (relation type not given).
  Oligopeptide is linked to the complex of Bphyt_4434 [oppF] + Bphyt_4435 [oppD] + Bphyt_4436 [oppC] + Bphyt_4437 [oppB] + Bphyt_4438 [oppA] (relation type not given).
  Dipeptide/Heme/5-Aminolevulinate is linked to the complex of Bphyt_3750 [dppF] + Bphyt_3751 [dppD] + Bphyt_3752 [dppC] + Bphyt_3753 [dppB] + Bphyt_3754 [dppA]/Bphyt_0468 [dppA]/Bphyt_3755 [dppA] (relation type not given).
  alpha,alpha-Trehalose/Maltose is linked to Bphyt_4584 [malK]/Bphyt_3242 [malK] (relation type not given).
  Glutathione is linked to the complex of Bphyt_3131 [gsiA] + Bphyt_3128 [gsiD] + Bphyt_3129 [gsiC] + Bphyt_3130 [gsiB] (relation type not given).
  Cellobiose is linked to Bphyt_7210 [msmX] group (relation type not given).
  alpha-1,5-L-Arabinobiose/alpha-1,5-L-Arabinotriose/alpha-1,5-L-Arabinotetraose is linked to Bphyt_7210 [msmX] group (relation type not given).
  Chitobiose is linked to Bphyt_7210 [msmX] group (relation type not given).
  Phospholipid is linked to the complex of Bphyt_3571 [mlaF]/Bphyt_0492 [mlaF] + Bphyt_3570 [mlaE]/Bphyt_0491 [mlaE] + Bphyt_3567 [mlaC]/Bphyt_7034 [mlaC] + Bphyt_3569 [mlaD]/Bphyt_0493 [mlaD] + Bphyt_3566 [mlaB] (relation type not given).
  Fe(III)hydroxamate is linked to the complex of Bphyt_4069 [fhuD] + Bphyt_4067 [fhuB] + Bphyt_4066 [fhuC] (relation type not given).
  D-Glucose/D-Mannose is linked to the complex of Bphyt_7210 [msmX] group + Bphyt_5885 [gtsC]/Bphyt_1030 [gtsC] + Bphyt_5886 [gtsB]/Bphyt_1029 [gtsB] + Bphyt_0083 [gtsA] group (Bphyt_0083 [gtsA], Bphyt_5887 [gtsA], Bphyt_1028 [gtsA], Bphyt_0860 [gtsA]) (relation type not given).
  Adenosine/Inosine/Uridine is linked to the complex of Bphyt_5249 [bmpA] group (Bphyt_5249 [bmpA], Bphyt_4236 [bmpA], Bphyt_2318 [bmpA], Bphyt_2636 [bmpA], Bphyt_5243 [bmpA]) + Bphyt_2319 [nupC] group (Bphyt_2319 [nupC], Bphyt_5246 [nupC], Bphyt_5241 [nupC], Bphyt_4235 [nupC]) + Bphyt_4233 [nupA] group (Bphyt_4233 [nupA], Bphyt_2321 [nupA], Bphyt_5239 [nupA], Bphyt_5248 [nupA]) + Bphyt_5247 [nupB] group (Bphyt_5247 [nupB], Bphyt_4234 [nupB], Bphyt_5242 [nupB], Bphyt_2320 [nupB]) (relation type not given).
  L-Arabinose is linked to the complex of Bphyt_3961 [araG]/Bphyt_3410 [araG] + Bphyt_3962 [araH]/Bphyt_3409 [araH] + Bphyt_3960 [araF]/Bphyt_3411 [araF] (relation type not given).
  D-Xylose is linked to the complex of Bphyt_6631 [xylG] + Bphyt_6630 [xylH] + Bphyt_6632 [xylF] (relation type not given).
  AI-2/D-Ribose/D-Xylose is linked to the complex of Bphyt_5197 [rbsA] group (Bphyt_5197 [rbsA], Bphyt_4186 [rbsA], Bphyt_0962 [rbsA], Bphyt_2262 [rbsA], Bphyt_3235 [rbsA], Bphyt_4158 [rbsA], Bphyt_4170 [rbsA], Bphyt_5471 [rbsA]) + Bphyt_2261 [rbsC] group (Bphyt_2261 [rbsC], Bphyt_4159 [rbsC], Bphyt_0963 [rbsC], Bphyt_4171 [rbsC], Bphyt_5472 [rbsC], Bphyt_5198 [rbsC], Bphyt_3234 [rbsC], Bphyt_4185 [rbsC], Bphyt_4187 [rbsC]) + Bphyt_2263 [rbsB] group (Bphyt_2263 [rbsB], Bphyt_4157 [rbsB], Bphyt_0964 [rbsB], Bphyt_3236 [rbsB], Bphyt_4172 [rbsB], Bphyt_5473 [rbsB], Bphyt_4184 [rbsB], Bphyt_5199 [rbsB], Bphyt_6920 [rbsB], Bphyt_4132 [rbsB]) (relation type not given).
  D-Galactofuranose is linked to the complex of Bphyt_4808 [ytfQ]/Bphyt_0381 [ytfQ] + Bphyt_0380 [ytfR]/Bphyt_4809 [ytfR] + Bphyt_4811 [ytfT] group (Bphyt_4811 [ytfT], Bphyt_0378 [ytfT], Bphyt_4810 [ytfT], Bphyt_0379 [ytfT]) (relation type not given).
  D-Fructose is linked to the complex of Bphyt_4579 [frcA] + Bphyt_4580 [frcC] + Bphyt_4581 [frcB] (relation type not given).
  D-Rhamnose is linked to the complex of Bphyt_5684 [rhaT] + Bphyt_5682 [rhaQ] + Bphyt_5683 [rhaP] + Bphyt_5681 [rhaS] (relation type not given).
  sn-Glycerol 3-phosphate is linked to the complex of Bphyt_3512 [ugpC] + Bphyt_3511 [ugpE] + Bphyt_3510 [ugpA] + Bphyt_3509 [ugpB] (relation type not given).
  Glycerol is linked to the complex of Bphyt_6729 [glpS] + Bphyt_6726 [glpQ] + Bphyt_6727 [glpP] + Bphyt_6724 [glpV] + Bphyt_6728 [glpT] (relation type not given).

[Genes]
  Bphyt_0443: sulfate/thiosulfate transport system substrate-binding protein [K02048]
  Bphyt_1773: sulfate/thiosulfate transport system substrate-binding protein [K23163]
  Bphyt_1774: sulfate/thiosulfate transport system permease protein [K02046]
  Bphyt_1775: sulfate/thiosulfate transport system permease protein [K02047]
  Bphyt_1776: sulfate/thiosulfate transport system ATP-binding protein [K02045; EC 7.3.2.3]
  Bphyt_4373: taurine transport system substrate-binding protein [K15551]
  Bphyt_0507: taurine transport system substrate-binding protein [K15551]
  Bphyt_0509: taurine transport system permease protein [K15552]
  Bphyt_4371: taurine transport system permease protein [K15552]
  Bphyt_4372: taurine transport system ATP-binding protein [K10831; EC 7.6.2.7]
  Bphyt_0508: taurine transport system ATP-binding protein [K10831; EC 7.6.2.7]
  Bphyt_1551: sulfonate transport system substrate-binding protein [K15553]
  Bphyt_4880: sulfonate transport system substrate-binding protein [K15553]
  Bphyt_7013: sulfonate transport system substrate-binding protein [K15553]
  Bphyt_6158: sulfonate transport system substrate-binding protein [K15553]
  Bphyt_2096: sulfonate transport system substrate-binding protein [K15553]
  Bphyt_6157: sulfonate transport system substrate-binding protein [K15553]
  Bphyt_4038: sulfonate transport system substrate-binding protein [K15553]
  Bphyt_1830: sulfonate transport system substrate-binding protein [K15553]
  Bphyt_1390: sulfonate transport system substrate-binding protein [K15553]
  Bphyt_4035: sulfonate transport system substrate-binding protein [K15553]
  Bphyt_1745: sulfonate transport system permease protein [K15554]
  Bphyt_2097: sulfonate transport system permease protein [K15554]
  Bphyt_2098: sulfonate transport system permease protein [K15554]
  Bphyt_1832: sulfonate transport system permease protein [K15554]
  Bphyt_4033: sulfonate transport system permease protein [K15554]
  Bphyt_1746: sulfonate transport system ATP-binding protein [K15555; EC 7.6.2.14]
  Bphyt_2099: sulfonate transport system ATP-binding protein [K15555; EC 7.6.2.14]
  Bphyt_1831: sulfonate transport system ATP-binding protein [K15555; EC 7.6.2.14]
  Bphyt_4034: sulfonate transport system ATP-binding protein [K15555; EC 7.6.2.14]
  Bphyt_6804: molybdenum ABC transporter, periplasmic molybdate-binding protein [K02020]
  Bphyt_5521: extracellular solute-binding protein family 1 [K02020]
  Bphyt_6805: molybdate ABC transporter, inner membrane subunit [K02018]
  Bphyt_6806: ABC transporter related [K02017; EC 7.3.2.5]
  Bphyt_4828: extracellular solute-binding protein family 1 [K02012]
  Bphyt_5676: extracellular solute-binding protein family 1 [K02012]
  Bphyt_4827: binding-protein-dependent transport systems inner membrane component [K02011]
  Bphyt_5677: binding-protein-dependent transport systems inner membrane component [K02011]
  Bphyt_5678: ABC transporter related [K02010; EC 7.2.2.7]
  Bphyt_4826: ABC transporter related [K02010; EC 7.2.2.7]
  Bphyt_4664: extracellular solute-binding protein family 1 [K11073]
  Bphyt_2309: extracellular solute-binding protein family 1 [K11073]
  Bphyt_5362: extracellular solute-binding protein family 1 [K11073]
  Bphyt_6181: extracellular solute-binding protein family 1 [K11073]
  Bphyt_6638: extracellular solute-binding protein family 1 [K11073]
  Bphyt_4661: Ornithine carbamoyltransferase [K11074]
  Bphyt_2306: Ornithine carbamoyltransferase [K11074]
  Bphyt_4662: binding-protein-dependent transport systems inner membrane component [K11075]
  Bphyt_2307: binding-protein-dependent transport systems inner membrane component [K11075]
  Bphyt_4663: spermidine/putrescine ABC transporter ATPase subunit [K11076; EC 7.6.2.16]
  Bphyt_2308: spermidine/putrescine ABC transporter ATPase subunit [K11076; EC 7.6.2.16]
  Bphyt_4789: 2-aminoethylphosphonate ABC transporter, 2-aminoethylphosphonate binding protein [K11081]
  Bphyt_4792: 2-aminoethylphosphonate ABC transport system, membrane component PhnV [K11082]
  Bphyt_4791: 2-aminoethylphosphonate ABC transporter, permease protein [K11083]
  Bphyt_4790: 2-aminoethylphosphonate ABC transport system, ATP-binding component PhnT [K11084]
  Bphyt_5043: choline ABC transporter, periplasmic binding protein [K02002]
  Bphyt_5072: Substrate-binding region of ABC-type glycine betaine transport system [K02002]
  Bphyt_5076: choline ABC transporter, periplasmic binding protein [K02002]
  Bphyt_4510: choline ABC transporter, periplasmic binding protein [K02002]
  Bphyt_5041: choline ABC transporter, permease protein [K02001]
  Bphyt_5040: glycine betaine/L-proline ABC transporter, ATPase subunit [K02000; EC 7.6.2.9]
  Bphyt_4584: ABC transporter related [K10111; EC 7.5.2.-]
  Bphyt_3242: ABC transporter related [K10111; EC 7.5.2.-]
  Bphyt_7210: ABC transporter related [K10112; EC 7.5.2.-]
  Bphyt_5884: ABC transporter related [K10112; EC 7.5.2.-]
  Bphyt_1031: ABC transporter related [K10112; EC 7.5.2.-]
  Bphyt_5634: ABC transporter related [K10112; EC 7.5.2.-]
  Bphyt_5633: ABC transporter related [K10112; EC 7.5.2.-]
  Bphyt_3246: extracellular solute-binding protein family 1 [K10227]
  Bphyt_3245: binding-protein-dependent transport systems inner membrane component [K10228]
  Bphyt_3244: binding-protein-dependent transport systems inner membrane component [K10229]
  Bphyt_3567: toluene tolerance family protein [K07323]
  Bphyt_7034: toluene tolerance family protein [K07323]
  Bphyt_3569: Mammalian cell entry related domain protein [K02067]
  Bphyt_0493: Mammalian cell entry related domain protein [K02067]
  Bphyt_3570: protein of unknown function DUF140 [K02066]
  Bphyt_0491: protein of unknown function DUF140 [K02066]
  Bphyt_3566: conserved hypothetical protein [K07122]
  Bphyt_3571: ABC transporter related [K02065]
  Bphyt_0492: ABC transporter related [K02065]
  Bphyt_5249: basic membrane lipoprotein [K07335]
  Bphyt_4236: basic membrane lipoprotein [K07335]
  Bphyt_2318: basic membrane lipoprotein [K07335]
  Bphyt_2636: basic membrane lipoprotein [K07335]
  Bphyt_5243: basic membrane lipoprotein [K07335]
  Bphyt_5247: inner-membrane translocator [K23535]
  Bphyt_4234: inner-membrane translocator [K23535]
  Bphyt_5242: inner-membrane translocator [K23535]
  Bphyt_2320: inner-membrane translocator [K23535]
  Bphyt_2319: inner-membrane translocator [K23536]
  Bphyt_5246: inner-membrane translocator [K23536]
  Bphyt_5241: inner-membrane translocator [K23536]
  Bphyt_4235: inner-membrane translocator [K23536]
  Bphyt_4233: ABC transporter related [K23537]
  Bphyt_2321: ABC transporter related [K23537]
  Bphyt_5239: ABC transporter related [K23537]
  Bphyt_5248: ABC transporter related [K23537]
  Bphyt_0083: extracellular solute-binding protein family 1 [K17315]
  Bphyt_5887: extracellular solute-binding protein family 1 [K17315]
  Bphyt_1028: extracellular solute-binding protein family 1 [K17315]
  Bphyt_0860: extracellular solute-binding protein family 1 [K17315]
  Bphyt_5886: binding-protein-dependent transport systems inner membrane component [K17316]
  Bphyt_1029: binding-protein-dependent transport systems inner membrane component [K17316]
  Bphyt_5885: binding-protein-dependent transport systems inner membrane component [K17317]
  Bphyt_1030: binding-protein-dependent transport systems inner membrane component [K17317]
  Bphyt_2263: periplasmic binding protein/LacI transcriptional regulator [K10439]
  Bphyt_4157: periplasmic binding protein/LacI transcriptional regulator [K10439]
  Bphyt_0964: ABC sugar transporter, periplasmic ligand binding protein [K10439]
  Bphyt_3236: periplasmic binding protein/LacI transcriptional regulator [K10439]
  Bphyt_4172: periplasmic binding protein/LacI transcriptional regulator [K10439]
  Bphyt_5473: periplasmic binding protein/LacI transcriptional regulator [K10439]
  Bphyt_4184: periplasmic binding protein/LacI transcriptional regulator [K10439]
  Bphyt_5199: ABC sugar transporter, periplasmic ligand binding protein [K10439]
  Bphyt_6920: periplasmic binding protein/LacI transcriptional regulator [K10439]
  Bphyt_4132: periplasmic binding protein/LacI transcriptional regulator [K10439]
  Bphyt_2261: Monosaccharide-transporting ATPase [K10440]
  Bphyt_4159: Monosaccharide-transporting ATPase [K10440]
  Bphyt_0963: Monosaccharide-transporting ATPase [K10440]
  Bphyt_4171: Monosaccharide-transporting ATPase [K10440]
  Bphyt_5472: Monosaccharide-transporting ATPase [K10440]
  Bphyt_5198: Monosaccharide-transporting ATPase [K10440]
  Bphyt_3234: Monosaccharide-transporting ATPase [K10440]
  Bphyt_4185: Monosaccharide-transporting ATPase [K10440]
  Bphyt_4187: Monosaccharide-transporting ATPase [K10440]
  Bphyt_5197: ABC transporter related [K10441; EC 7.5.2.7]
  Bphyt_4186: ABC transporter related [K10441; EC 7.5.2.7]
  Bphyt_0962: ABC transporter related [K10441; EC 7.5.2.7]
  Bphyt_2262: ABC transporter related [K10441; EC 7.5.2.7]
  Bphyt_3235: ABC transporter related [K10441; EC 7.5.2.7]
  Bphyt_4158: ABC transporter related [K10441; EC 7.5.2.7]
  Bphyt_4170: ABC transporter related [K10441; EC 7.5.2.7]
  Bphyt_5471: ABC transporter related [K10441; EC 7.5.2.7]
  Bphyt_3960: Monosaccharide-transporting ATPase [K10537]
  Bphyt_3411: Monosaccharide-transporting ATPase [K10537]
  Bphyt_3962: Monosaccharide-transporting ATPase [K10538]
  Bphyt_3409: Monosaccharide-transporting ATPase [K10538]
  Bphyt_3961: ABC transporter related [K10539; EC 7.5.2.12]
  Bphyt_3410: ABC transporter related [K10539; EC 7.5.2.12]
  Bphyt_4808: periplasmic binding protein/LacI transcriptional regulator [K23508]
  Bphyt_0381: Monosaccharide-transporting ATPase [K23508]
  Bphyt_4811: Monosaccharide-transporting ATPase [K23509]
  Bphyt_0378: Monosaccharide-transporting ATPase [K23509]
  Bphyt_4810: Monosaccharide-transporting ATPase [K23509]
  Bphyt_0379: Monosaccharide-transporting ATPase [K23509]
  Bphyt_0380: ABC transporter related [K10820; EC 7.5.2.9]
  Bphyt_4809: ABC transporter related [K10820; EC 7.5.2.9]
  Bphyt_6632: D-xylose ABC transporter, periplasmic substrate-binding protein [K10543]
  Bphyt_6630: Monosaccharide-transporting ATPase [K10544]
  Bphyt_6631: D-xylose ABC transporter, ATPase subunit [K10545; EC 7.5.2.10]
  Bphyt_4581: Monosaccharide-transporting ATPase [K10552]
  Bphyt_4580: Monosaccharide-transporting ATPase [K10553]
  Bphyt_4579: ABC transporter related [K10554]
  Bphyt_5681: rhamnose ABC transporter, periplasmic rhamnose-binding protein [K10559]
  Bphyt_5683: Monosaccharide-transporting ATPase [K10560]
  Bphyt_5682: Monosaccharide-transporting ATPase [K10561]
  Bphyt_5684: ABC transporter related [K10562; EC 7.5.2.-]
  Bphyt_6724: extracellular solute-binding protein family 1 [K17321]
  Bphyt_6727: binding-protein-dependent transport systems inner membrane component [K17322]
  Bphyt_6726: binding-protein-dependent transport systems inner membrane component [K17323]
  Bphyt_6729: ABC transporter related [K17324]
  Bphyt_6728: ABC transporter related [K17325]
  Bphyt_3509: extracellular solute-binding protein family 1 [K05813]
  Bphyt_3510: binding-protein-dependent transport systems inner membrane component [K05814]
  Bphyt_3511: binding-protein-dependent transport systems inner membrane component [K05815]
  Bphyt_3512: ABC transporter related [K05816; EC 7.6.2.10]
  Bphyt_2858: phosphate ABC transporter, periplasmic phosphate-binding protein [K02040]
  Bphyt_6747: phosphate ABC transporter, periplasmic phosphate-binding protein [K02040]
  Bphyt_6750: phosphate ABC transporter, periplasmic phosphate-binding protein [K02040]
  Bphyt_2857: phosphate ABC transporter, inner membrane subunit PstC [K02037]
  Bphyt_2856: phosphate ABC transporter, inner membrane subunit PstA [K02038]
  Bphyt_2855: phosphate ABC transporter, ATPase subunit [K02036; EC 7.3.2.1]
  Bphyt_4523: phosphonate ABC transporter, periplasmic phosphonate binding protein [K02044]
  Bphyt_4522: phosphonate ABC transporter, inner membrane subunit [K02042]
  Bphyt_4524: phosphonate ABC transporter, ATPase subunit [K02041; EC 7.3.2.2]
  Bphyt_0032: extracellular solute-binding protein family 3 [K10013]
  Bphyt_1566: cationic amino acid ABC transporter, periplasmic binding protein [K10013]
  Bphyt_2071: extracellular solute-binding protein family 3 [K10013]
  Bphyt_5953: cationic amino acid ABC transporter, periplasmic binding protein [K10013]
  Bphyt_2043: extracellular solute-binding protein family 3 [K10013]
  Bphyt_7091: extracellular solute-binding protein family 3 [K10013]
  Bphyt_1121: polar amino acid ABC transporter, inner membrane subunit [K10015]
  Bphyt_1555: polar amino acid ABC transporter, inner membrane subunit [K10015]
  Bphyt_1122: polar amino acid ABC transporter, inner membrane subunit [K10016]
  Bphyt_1554: polar amino acid ABC transporter, inner membrane subunit [K10016]
  Bphyt_1120: ABC transporter related [K10017; EC 7.4.2.1]
  Bphyt_1556: ABC transporter related [K10017; EC 7.4.2.1]
  Bphyt_3362: extracellular solute-binding protein family 3 [K10001]
  Bphyt_6965: extracellular solute-binding protein family 3 [K10001]
  Bphyt_5962: extracellular solute-binding protein family 3 [K10001]
  Bphyt_3360: polar amino acid ABC transporter, inner membrane subunit [K10002]
  Bphyt_6963: polar amino acid ABC transporter, inner membrane subunit [K10002]
  Bphyt_3361: polar amino acid ABC transporter, inner membrane subunit [K10003]
  Bphyt_6964: polar amino acid ABC transporter, inner membrane subunit [K10003]
  Bphyt_3359: ABC transporter related [K10004; EC 7.4.2.1]
  Bphyt_6962: ABC transporter related [K10004; EC 7.4.2.1]
  Bphyt_4834: extracellular solute-binding protein family 3 [K10018]
  Bphyt_4836: polar amino acid ABC transporter, inner membrane subunit [K10019]
  Bphyt_4835: polar amino acid ABC transporter, inner membrane subunit [K10020]
  Bphyt_4837: ABC transporter related [K10021; EC 7.4.2.1]
  Bphyt_2686: extracellular solute-binding protein family 3 [K02424]
  Bphyt_1729: extracellular solute-binding protein family 3 [K02424]
  Bphyt_2685: polar amino acid ABC transporter, inner membrane subunit [K10009]
  Bphyt_1728: polar amino acid ABC transporter, inner membrane subunit [K10009]
  Bphyt_2684: ABC transporter related [K10010; EC 7.4.2.1]
  Bphyt_5753: ABC branched chain amino acid family transporter, periplasmic ligand binding protein [K01999]
  Bphyt_1337: ABC branched chain amino acid family transporter, periplasmic ligand binding protein [K01999]
  Bphyt_6455: conserved hypothetical protein [K01999]
  Bphyt_0393: Extracellular ligand-binding receptor [K01999]
  Bphyt_6574: ABC branched chain amino acid family transporter, periplasmic ligand binding protein [K01999]
  Bphyt_0968: ABC branched chain amino acid family transporter, periplasmic ligand binding protein [K01999]
  Bphyt_3886: Extracellular ligand-binding receptor [K01999]
  Bphyt_3909: Extracellular ligand-binding receptor [K01999]
  Bphyt_3910: Extracellular ligand-binding receptor [K01999]
  Bphyt_3913: Extracellular ligand-binding receptor [K01999]
  Bphyt_3145: Extracellular ligand-binding receptor [K01999]
  Bphyt_0915: Extracellular ligand-binding receptor [K01999]
  Bphyt_4333: Extracellular ligand-binding receptor [K01999]
  Bphyt_1539: Extracellular ligand-binding receptor [K01999]
  Bphyt_5337: Extracellular ligand-binding receptor [K01999]
  Bphyt_0483: Extracellular ligand-binding receptor [K01999]
  Bphyt_0049: putative amidase expression-regulating protein [K01999]
  Bphyt_4231: Extracellular ligand-binding receptor [K01999]
  Bphyt_0065: Extracellular ligand-binding receptor [K01999]
  Bphyt_1109: Extracellular ligand-binding receptor [K01999]
  Bphyt_5695: Extracellular ligand-binding receptor [K01999]
  Bphyt_6407: Extracellular ligand-binding receptor [K01999]
  Bphyt_6454: inner-membrane translocator [K01997]
  Bphyt_6573: inner-membrane translocator [K01997]
  Bphyt_3908: inner-membrane translocator [K01997]
  Bphyt_3912: inner-membrane translocator [K01997]
  Bphyt_3144: inner-membrane translocator [K01997]
  Bphyt_0914: inner-membrane translocator [K01997]
  Bphyt_2818: inner-membrane translocator [K01997]
  Bphyt_4327: inner-membrane translocator [K01997, K01998]
  Bphyt_6412: inner-membrane translocator [K01997]
  Bphyt_3907: ABC transporter related [K01995, K01998]
  Bphyt_0913: ABC transporter related [K01995, K01998]
  Bphyt_2817: inner-membrane translocator [K01995, K01998]
  Bphyt_3911: inner-membrane translocator [K01998]
  Bphyt_3143: inner-membrane translocator [K01998]
  Bphyt_6453: inner-membrane translocator [K01998]
  Bphyt_6572: inner-membrane translocator [K01998]
  Bphyt_6413: inner-membrane translocator [K01998]
  Bphyt_6452: ABC transporter related [K01995]
  Bphyt_6571: ABC transporter related [K01995]
  Bphyt_3915: ABC transporter related [K01995]
  Bphyt_3142: ABC transporter related [K01995]
  Bphyt_2815: ABC transporter related [K01995]
  Bphyt_4328: ABC transporter related [K01995]
  Bphyt_6414: ABC transporter related [K01995]
  Bphyt_0912: ABC transporter related [K01996]
  Bphyt_3914: ABC transporter related [K01996]
  Bphyt_4329: ABC transporter related [K01996]
  Bphyt_3906: ABC transporter related [K01996]
  Bphyt_3141: ABC transporter related [K01996]
  Bphyt_2814: ABC transporter related [K01996]
  Bphyt_6451: ABC transporter related [K01996]
  Bphyt_6570: ABC transporter related [K01996]
  Bphyt_6415: ABC transporter related [K01996]
  Bphyt_4537: NLPA lipoprotein [K02073]
  Bphyt_2986: lipoprotein, YaeC family [K02073]
  Bphyt_0558: lipoprotein, YaeC family [K02073]
  Bphyt_4472: NLPA lipoprotein [K02073]
  Bphyt_4540: binding-protein-dependent transport systems inner membrane component [K02072]
  Bphyt_2987: binding-protein-dependent transport systems inner membrane component [K02072]
  Bphyt_4539: ABC transporter related [K02071]
  Bphyt_2988: ABC transporter related [K02071]
  Bphyt_0954: urea ABC transporter, urea binding protein [K11959]
  Bphyt_0052: Extracellular ligand-binding receptor [K11959]
  Bphyt_5759: putative UreA/short-chain amide transport system substrate-binding protein precursor [K11959]
  Bphyt_0150: ABC branched chain amino acid family transporter, periplasmic ligand binding protein [K11959]
  Bphyt_0953: urea ABC transporter, permease protein UrtB [K11960]
  Bphyt_0053: inner-membrane translocator [K11960]
  Bphyt_0146: inner-membrane translocator [K11960]
  Bphyt_5758: inner-membrane translocator [K11960]
  Bphyt_0952: urea ABC transporter, permease protein UrtC [K11961]
  Bphyt_0147: inner-membrane translocator [K11961]
  Bphyt_5757: inner-membrane translocator [K11961]
  Bphyt_0054: ABC transporter related [K11961, K11962]
  Bphyt_0148: ABC transporter related [K11962]
  Bphyt_0951: urea ABC transporter, ATP-binding protein UrtD [K11962]
  Bphyt_5756: ABC transporter related [K11962]
  Bphyt_0149: ABC transporter related [K11963]
  Bphyt_0950: urea ABC transporter, ATP-binding protein UrtE [K11963]
  Bphyt_5755: ABC transporter related [K11963]
  Bphyt_0055: ABC transporter related [K11963]
  Bphyt_4438: extracellular solute-binding protein family 5 [K15580]
  Bphyt_4437: Nickel-transporting ATPase [K15581]
  Bphyt_4436: binding-protein-dependent transport systems inner membrane component [K15582]
  Bphyt_4435: oligopeptide/dipeptide ABC transporter, ATPase subunit [K15583]
  Bphyt_4434: oligopeptide/dipeptide ABC transporter, ATPase subunit [K10823]
  Bphyt_3754: extracellular solute-binding protein family 5 [K12368]
  Bphyt_0468: extracellular solute-binding protein family 5 [K12368]
  Bphyt_3755: extracellular solute-binding protein family 5 [K12368]
  Bphyt_3753: Alkaline phosphatase [K12369]
  Bphyt_3752: binding-protein-dependent transport systems inner membrane component [K12370]
  Bphyt_3751: oligopeptide/dipeptide ABC transporter, ATPase subunit [K12371]
  Bphyt_3750: oligopeptide/dipeptide ABC transporter, ATPase subunit [K12372]
  Bphyt_3130: extracellular solute-binding protein family 5 [K13889]
  Bphyt_3129: binding-protein-dependent transport systems inner membrane component [K13890]
  Bphyt_3128: binding-protein-dependent transport systems inner membrane component [K13891]
  Bphyt_3131: ABC transporter related [K13892]
  Bphyt_1448: extracellular solute-binding protein family 5 [K13893]
  Bphyt_2501: extracellular solute-binding protein family 5 [K13893]
  Bphyt_1449: binding-protein-dependent transport systems inner membrane component [K13894]
  Bphyt_2500: binding-protein-dependent transport systems inner membrane component [K13894]
  Bphyt_1450: binding-protein-dependent transport systems inner membrane component [K13895]
  Bphyt_2499: binding-protein-dependent transport systems inner membrane component [K13895]
  Bphyt_1451: ABC transporter related [K13896]
  Bphyt_2498: ABC transporter related [K13896]
  Bphyt_4069: periplasmic binding protein [K23227]
  Bphyt_4067: transport system permease protein [K23228]
  Bphyt_4066: ABC transporter related [K10829; EC 7.2.2.16]
  Bphyt_6709: ABC-2 type transporter [K09690]
  Bphyt_0884: ABC-2 type transporter [K09690]
  Bphyt_4317: ABC-2 type transporter [K09690]
  Bphyt_0886: ABC transporter related [K09691; EC 7.5.2.14]
  Bphyt_4318: ABC transporter related [K09691; EC 7.5.2.14]
  Bphyt_1767: ABC-2 type transporter, NodJ family [K09694]
  Bphyt_1768: nodulation ABC transporter NodI [K09695]
  Bphyt_2567: lipoprotein releasing system, transmembrane protein, LolC/E family [K09808]
  Bphyt_2566: lipoprotein releasing system, ATP-binding protein [K09810; EC 7.6.2.-]
  Bphyt_0983: permease YjgP/YjgQ family protein [K07091]
  Bphyt_0982: permease YjgP/YjgQ family protein [K11720]
  Bphyt_0597: ABC transporter related [K06861; EC 7.5.2.5]
  Bphyt_1255: lipid A ABC exporter, fused ATPase and inner membrane subunits MsbA [K11085; EC 7.5.2.6]
  Bphyt_4002: cyclic nucleotide-regulated ABC bacteriocin/lantibiotic exporter [K11004]
  Bphyt_0672: ABC transporter related [K24821]
  Bphyt_4071: cyclic peptide transporter [K06160]
  Bphyt_3576: ABC transporter domain protein [K02471]

[Compounds on the reference map, across all species]
Orthophosphate; L-Glutamate; D-Glucose; Heme; Manganese; Glycine; Zinc cation; L-Alanine; L-Lysine; L-Aspartate; Glutathione; Sulfate; L-Arginine; L-Glutamine; L-Serine; Copper; L-Ornithine; L-Phenylalanine; Urea; Nitrite; Sucrose; sn-Glycerol 3-phosphate; D-Fructose; Oligopeptide; Dipeptide; Choline; Glycerol; Biotin; D-Ribose; L-Leucine; Putrescine; L-Histidine; myo-Inositol; N-Acetyl-D-glucosamine; L-Proline; L-Amino acid; D-Mannose; Cobalt ion; D-Xylose; L-Valine; Cellobiose; L-Threonine; Maltose; Adenosine; Lactose; Nitrate; Taurine; Riboflavin; L-Arabinose; HCO3-; Nickel; Inosine; Uridine; Spermidine; Thiosulfate; Deoxyguanosine; D-Galacturonate; Lipopolysaccharide; Thiamine; Xylitol; Guanosine; Mannitol; L-Isoleucine; 5-Aminolevulinate; Pectate; Cytidine; Carnitine; L-Cystine; Raffinose; Erythritol; Deoxyuridine; Deoxyadenosine; Betaine; D-Sorbitol; D-Methionine; Phospholipid; Deoxycytidine; Choline sulfate; Cyclomaltodextrin; alpha,alpha-Trehalose; Orthophosphoric monoester; Hydroxyproline; Inositol 1-phosphate; 4-Trimethylammoniobutanoate; 4-Amino-5-hydroxymethyl-2-methylpyrimidine; Sodium cation; Cyanate; D-Allose; Phthalate; Xylobiose; Bacitracin; Chitobiose; Nopaline; D-Rhamnose; Xanthosine; Lipoprotein; Maltotriose; Maltodextrin; Oleandomycin; Isomaltotriose; Digalacturonate; 2-Aminoethylphosphonate; Galactose oligosaccharide; Methyl beta-D-galactoside; (E)-4-(Trimethylammonio)but-2-enoate; Octopine; Ciprofloxacin; Melibiose; Deoxyinosine; Vitamin B12; Fe(III)hydroxamate; Fe(III)dicitrate; Fe-enterobactin; Molybdate; Norfloxacin; Capsular polysaccharide; Lipo-oligosaccharide; Teichoic acid; Hemine; Sparfloxacin; Moxifloxacin; Polymyxin B; Colistin sulfate; Fe2+; Fe3+; Alkanesulfonate; Coelichelin; AI-2; Mannopine; Nickel(2+); N-Formyl-4-amino-5-aminomethyl-2-methylpyrimidine; alpha-1,5-L-Arabinobiose; alpha-1,5-L-Arabinotriose; alpha-1,5-L-Arabinotetraose; Aldotetraouronic acid; Tungstate; D-Galactofuranose; S-Methyl-L-cysteine; Maltotetraose

The pathway described above: ABC transporters - Paraburkholderia phytofirmans PsJN
KEGG pathway bpy02010
Class: Environmental Information Processing > Membrane transport

The ATP-binding cassette (ABC) transporters form one of the largest known protein families, and are widespread in bacteria, archaea, and eukaryotes. They couple ATP hydrolysis to active transport of a wide variety of substrates such as ions, sugars, lipids, sterols, peptides, proteins, and drugs. The structure of a prokaryotic ABC transporter usually consists of three components; typically two integral membrane proteins each having six transmembrane segments, two peripheral proteins that bind and hydrolyze ATP, and a periplasmic (or lipoprotein) substrate-binding protein. Many of the genes for the three components form operons as in fact observed in many bacterial and archaeal genomes. On the other hand, in a typical eukaryotic ABC transporter, the membrane spanning protein and the ATP-binding protein are fused, forming a multi-domain protein with the membrane-spanning domain (MSD) and the nucleotide-binding domain (NBD).
